Organism: Nicotiana attenuata

Inferred computationally, by protein orthology, from the curated rice pathway; names of forms and residue numbers follow that pathway's proteins.

Steps, following the curated links (steps without a link are placed after those that make their inputs):

Step 1. Phenylalanine ammonia-lyase
Inputs: L-Phe
Outputs: NH3 + trans-cinnamate
Takes place in: cytosol
Catalysed by: Homologues of phenylalanine ammonia-lyase (LOC_OS04G43760.1), phenylalanine ammonia-lyase activity (EC 4.3.1.24)
Where:
  L-Phe = L-phenylalanine zwitterion
  trans-cinnamate = trans-cinnamic acid
  Homologues of phenylalanine ammonia-lyase (LOC_OS04G43760.1) = any of PAL1, TPA1_0, PAL3_0, PAL2
Follows, from another pathway: aromatic amino acid transferase
Next: step 2

Step 2. Trans-cinnamate 4-monooxygenase
Inputs: trans-cinnamate + O2 + NADPH + H+
Outputs: H2O + NADP+ + 4-coumarate
Takes place in: cytosol
Catalysed by: Homologues of cytochrome P450 (LOC_OS05G25640.1), trans-cinnamate 4-monooxygenase activity (EC 1.14.14.91)
Where:
  4-coumarate = trans-4-coumaric acid
  Homologues of cytochrome P450 (LOC_OS05G25640.1) = any of CYP73A16_0, CYP73A16_1

Step 3. ferulate+coenzyme A+ATP->feruloyl-CoA+AMP+diphosphate
Inputs: ATP + CoA-SH + ferulate
Outputs: AMP + PPi + feruloyl-CoA
Takes place in: cytosol
Catalysed by: AMP-binding domain containing protein (LOC_OS02G46970.1), CoA-ligase activity
Where:
  CoA-SH = coenzyme A(4-)
  ferulate = trans-ferulic acid
  feruloyl-CoA = trans-feruloyl-CoA
  AMP-binding domain containing protein (LOC_OS02G46970.1) = any of 4CL2_2, Homologues of 4 coumarate-CoA ligase like 1 (LOC_OS08G14760.1)
  Homologues of 4 coumarate-CoA ligase like 1 (LOC_OS08G14760.1) = any of 4CL2_1, 4CL2_3, 4CL1_0, 4CL2_0

Step 4. caffeate+coenzyme A+ATP->caffeoyl-CoA+AMP+diphosphate
Inputs: ATP + CoA-SH + caffeate
Outputs: AMP + PPi + caffeoyl-CoA
Takes place in: cytosol
Catalysed by: AMP-binding domain containing protein (LOC_OS02G46970.1), CoA-ligase activity
Where:
  caffeate = cis-caffeic acid

Genes (11): 4CL1_0, 4CL2_0, 4CL2_1, 4CL2_2, 4CL2_3, CYP73A16_0, CYP73A16_1, PAL1, PAL2, PAL3_0, TPA1_0

Name of the pathway: Suberin biosynthesis
Plant Reactome R-NAT-1119418; GO: suberin biosynthetic process (GO:0010345)

Part of: Secondary metabolism